DTTP biosynthesis in Lancefieldella parvula DSM 20469

Class: Pyrimidine metabolism. Proteins placed by automatic annotation (unreviewed entries).

Member: thymidylate synthase (EC 2.1.1.45). Genes: thyA (Apar_0632, C8WAC4)
  dUMP + (6R)-5,10-methylene-5,6,7,8-tetrahydrofolate = 7,8-dihydrofolate + dTMP [RHEA:12104]
